Gluconeogenesis in Halanaerobium praevalens DSM 2228

Class: Carbohydrate biosynthesis. Proteins placed by automatic annotation (unreviewed entries).

Member: fructose-bisphosphatase (EC 3.1.3.11). Genes: fbp (Hprae_1209, E3DM69), fbp (Hprae_1210, E3DM70)
  beta-D-fructose 1,6-bisphosphate + H2O = beta-D-fructose 6-phosphate + phosphate [RHEA:11064]
Member: glucose-6-phosphate isomerase (EC 5.3.1.9). Genes: pgi (Hprae_0246, E3DMS9)
  alpha-D-glucose 6-phosphate = beta-D-fructose 6-phosphate [RHEA:11816]
Member: triose-phosphate isomerase (EC 5.3.1.1). Genes: tpiA (Hprae_0596, E3DPS5)
  D-glyceraldehyde 3-phosphate = dihydroxyacetone phosphate [RHEA:18585]
Member: L-serine ammonia-lyase (EC 4.3.1.17). Genes: Hprae_1187 (E3DM48)
  L-serine = pyruvate + NH4(+) [RHEA:19169]
Member: pyruvate carboxylase (EC 6.4.1.1). Genes: Hprae_1101 (E3DLQ5)
  hydrogencarbonate + pyruvate + ATP = oxaloacetate + ADP + phosphate + H(+) [RHEA:20844]
